Organism: Anthoceros agrestis
Source: MapMan bin assignment (PLAZA 5.0)

Genes assigned to this bin (1):
- AagrBONN_evm.TU.Sc2ySwM_344.1621

MapMan bin: Phytohormone action > abscisic acid > biosynthesis > xanthoxin oxidase molybdopterin sulfurase (ABA3)
Identifier: 11.1.1.6
Parent bin: Phytohormone action > abscisic acid > biosynthesis
